Pentose phosphate pathway in Stomoxys calcitrans

Class: Carbohydrate degradation. Proteins placed by automatic annotation (unreviewed entries).

Sub-pathway: D-ribose 5-phosphate from D-ribulose 5-phosphate (non-oxidative stage)
Step 1 of 1: ribose-5-phosphate isomerase (EC 5.3.1.6). Genes: 106091750 (A0A1I8P2K2)
  aldehydo-D-ribose 5-phosphate = D-ribulose 5-phosphate [RHEA:14657]

Sub-pathway: D-glyceraldehyde 3-phosphate and beta-D-fructose 6-phosphate from D-ribose 5-phosphate and D-xylulose 5-phosphate (non-oxidative stage)
Step 2 of 3: transaldolase (EC 2.2.1.2). Genes: 106083438 (A0A1I8NM68)
  D-sedoheptulose 7-phosphate + D-glyceraldehyde 3-phosphate = D-erythrose 4-phosphate + beta-D-fructose 6-phosphate [RHEA:17053]

Sub-pathway: D-ribulose 5-phosphate from D-glucose 6-phosphate (oxidative stage)
Step 1 of 3: glucose-6-phosphate dehydrogenase (NADP(+)) (EC 1.1.1.49); glucose-6-phosphate dehydrogenase [NAD(P)(+)] (EC 1.1.1.363). Genes: 106082911 (A0A1I8PHW5)
  D-glucose 6-phosphate + NADP(+) = 6-phospho-D-glucono-1,5-lactone + NADPH + H(+) [RHEA:15841]
Step 2 of 3: 6-phosphogluconolactonase (EC 3.1.1.31). Genes: 106087556 (A0A1I8QA94)
  6-phospho-D-glucono-1,5-lactone + H2O = 6-phospho-D-gluconate + H(+) [RHEA:12556]
Step 3 of 3: phosphogluconate dehydrogenase (NADP(+)-dependent, decarboxylating) (EC 1.1.1.44). Genes: 106093134 (A0A1I8Q0M5)
  6-phospho-D-gluconate + NADP(+) = D-ribulose 5-phosphate + CO2 + NADPH [RHEA:10116]
